# Pyrimidine metabolism - Sinirhodobacter sp. HNIBRBA609
KEGG pathway sinr00240
Organism: Sinirhodobacter sp. HNIBRBA609 (Prokaryotes > Bacteria > Alphaproteobacteria > Paenirhodobacter)
Derived from the reference map by orthology, which does not show that the pathway is active here.
Class: Metabolism > Nucleotide metabolism

Pyrimidine degradation, uracil => beta-alanine, thymine => 3-aminoisobutanoate (module M00046, complete in this genome)
1) Uracil <=> 5,6-Dihydrouracil. 5,6-Dihydrouracil + NAD+ <=> Uracil + NADH + H+ (R00977, EC 1.3.1.1). Catalysed by dihydropyrimidine dehydrogenase (NAD+) subunit PreT: O5O51_03945; dihydropyrimidine dehydrogenase (NAD+) subunit PreA: preA (O5O51_03950).
2) 5,6-Dihydrouracil <=> 3-Ureidopropionate. 5,6-Dihydrouracil + H2O <=> 3-Ureidopropionate (R02269, EC 3.5.2.2). Catalysed by dihydropyrimidinase: hydA (O5O51_03975).
3) 3-Ureidopropionate => beta-Alanine. 3-Ureidopropionate + H2O <=> beta-Alanine + CO2 + Ammonia (R00905, EC 3.5.1.6). Catalysed by beta-ureidopropionase / N-carbamoyl-L-amino-acid hydrolase: O5O51_03970.
4) New starting compound: Thymine <=> (R)-5,6-Dihydrothymine. (R)-5,6-Dihydrothymine + NAD+ <=> Thymine + NADH + H+ (R11026, EC 1.3.1.1). Catalysed by dihydropyrimidine dehydrogenase (NAD+) subunit PreT: O5O51_03945; dihydropyrimidine dehydrogenase (NAD+) subunit PreA: preA.
5) (R)-5,6-Dihydrothymine <=> (R)-3-Ureidoisobutyrate. (R)-5,6-Dihydrothymine + H2O <=> (R)-3-Ureidoisobutyrate (R03055, EC 3.5.2.2). Catalysed by dihydropyrimidinase: hydA.
6) (R)-3-Ureidoisobutyrate => (R)-3-Amino-2-methylpropanoate. (R)-3-Ureidoisobutyrate + H2O <=> (R)-3-Amino-2-methylpropanoate + CO2 + Ammonia (R04666, EC 3.5.1.6). Catalysed by beta-ureidopropionase / N-carbamoyl-L-amino-acid hydrolase: O5O51_03970.

Pyrimidine ribonucleotide biosynthesis, UMP => UDP/UTP,CDP/CTP (module M00052, complete in this genome)
1) UMP <=> UDP. ATP + UMP <=> ADP + UDP (R00158, EC 2.7.4.22). Catalysed by uridylate kinase: pyrH (O5O51_08450).
2) UDP <=> UTP. ATP + UDP <=> ADP + UTP (R00156, EC 2.7.4.6). Catalysed by nucleoside-diphosphate kinase: ndk (O5O51_07035).
3) UTP => CTP. ATP + UTP + Ammonia <=> ADP + Orthophosphate + CTP (R00571, EC 6.3.4.2). Catalysed by CTP synthase: O5O51_04295. Alternatively: ATP + UTP + L-Glutamine + H2O <=> ADP + Orthophosphate + CTP + L-Glutamate (R00573, EC 6.3.4.2). Catalysed by CTP synthase: O5O51_04295.
4) CTP <=> CDP. ATP + CDP <=> ADP + CTP (R00570, EC 2.7.4.6). Catalysed by nucleoside-diphosphate kinase: ndk.

De novo pyrimidine biosynthesis, glutamine (+ PRPP) => UMP (module M00051, partly present)
1) L-Glutamine => Carbamoyl phosphate. 2 ATP + L-Glutamine + HCO3- + H2O <=> 2 ADP + Orthophosphate + L-Glutamate + Carbamoyl phosphate (R00575, EC 6.3.5.5). Catalysed by carbamoyl-phosphate synthase large subunit: carB (O5O51_12125); carbamoyl-phosphate synthase small subunit: carA (O5O51_11100).
2) Carbamoyl phosphate => N-Carbamoyl-L-aspartate. Carbamoyl phosphate + L-Aspartate <=> Orthophosphate + N-Carbamoyl-L-aspartate (R01397, EC 2.1.3.2). Catalysed by aspartate carbamoyltransferase catalytic subunit: O5O51_01520.
3) N-Carbamoyl-L-aspartate <=> (S)-Dihydroorotate. (S)-Dihydroorotate + H2O <=> N-Carbamoyl-L-aspartate (R01993, EC 3.5.2.3). Catalysed by dihydroorotase: pyrC (O5O51_01510), pyrC (O5O51_08765).
4) (S)-Dihydroorotate <=> Orotate. (S)-Dihydroorotate + Quinone <=> Orotate + Hydroquinone (R01868, EC 1.3.5.2). Catalysed by dihydroorotate dehydrogenase: O5O51_03855.
5) Orotate + 5-Phospho-alpha-D-ribose 1-diphosphate <=> Orotidine 5'-phosphate. Orotidine 5'-phosphate + Diphosphate <=> Orotate + 5-Phospho-alpha-D-ribose 1-diphosphate (R01870, EC 2.4.2.10). Catalysed by orotate phosphoribosyltransferase: O5O51_08770.
6) Orotidine 5'-phosphate => UMP. Orotidine 5'-phosphate <=> UMP + CO2 (R00965, EC 4.1.1.23). Catalysed by orotidine-5'-phosphate decarboxylase: pyrF (O5O51_14495).

Pyrimidine deoxyribonucleotide biosynthesis, UDP => dTTP (module M00938, partly present)
1) UDP => dUDP. dUDP + Thioredoxin disulfide + H2O <=> Thioredoxin + UDP (R02018, EC 1.17.4.1). Catalysed by ribonucleoside-diphosphate reductase alpha chain: O5O51_03420, O5O51_06385.
2) dUDP <=> dUTP. ATP + dUDP <=> ADP + dUTP (R02331, EC 2.7.4.6). Catalysed by nucleoside-diphosphate kinase: ndk.
3) dUTP => dUMP. dUTP + H2O <=> dUMP + Diphosphate (R02100, EC 3.6.1.23). Catalysed by dUTP diphosphatase: dut (O5O51_12185).
4) dUMP => dTMP. 5,10-Methylenetetrahydrofolate + dUMP + NADPH + H+ <=> Tetrahydrofolate + dTMP + NADP+ (R06613, EC 2.1.1.148). Catalysed by thymidylate synthase (FAD): thyX (O5O51_09445).
5) dTMP => dTDP. ATP + dTMP <=> ADP + dTDP (R02094, EC 2.7.4.9). Catalysed by dTMP kinase: tmk (O5O51_11020).
6) dTDP <=> dTTP. ATP + dTDP <=> ADP + dTTP (R02093, EC 2.7.4.6). Catalysed by nucleoside-diphosphate kinase: ndk.

Deoxyribonucleotide biosynthesis, ADP/GDP/CDP/UDP => dATP/dGTP/dCTP/dUTP (module M00053, partly present)
1) ADP => dADP. dADP + Thioredoxin disulfide + H2O <=> Thioredoxin + ADP (R02017, EC 1.17.4.1). Catalysed by ribonucleoside-diphosphate reductase alpha chain: O5O51_03420, O5O51_06385.
2) dADP => dATP. ATP + dADP <=> ADP + dATP (R01137, EC 2.7.4.6). Catalysed by nucleoside-diphosphate kinase: ndk.
3) New starting compound: GDP => dGDP. dGDP + Thioredoxin disulfide + H2O <=> GDP + Thioredoxin (R02019, EC 1.17.4.1). Catalysed by ribonucleoside-diphosphate reductase alpha chain: O5O51_03420, O5O51_06385.
4) dGDP => dGTP. ATP + dGDP <=> ADP + dGTP (R01857, EC 2.7.4.6). Catalysed by nucleoside-diphosphate kinase: ndk.
5) New starting compound: CDP => dCDP. dCDP + Thioredoxin disulfide + H2O <=> Thioredoxin + CDP (R02024, EC 1.17.4.1). Catalysed by ribonucleoside-diphosphate reductase alpha chain: O5O51_03420, O5O51_06385.
6) dCDP <=> dCTP. ATP + dCDP <=> ADP + dCTP (R02326, EC 2.7.4.6). Catalysed by nucleoside-diphosphate kinase: ndk.
7) New starting compound: UDP => dUDP. Reaction R02018 (O5O51_03420, O5O51_06385), as in step 1 of module M00938.
8) dUDP <=> dUTP. Reaction R02331 (ndk), as in step 2 of module M00938.

Further reactions
Uracil => UMP. UMP + Diphosphate <=> Uracil + 5-Phospho-alpha-D-ribose 1-diphosphate (R00966, EC 2.4.2.9). Catalysed by uracil phosphoribosyltransferase: upp (O5O51_12335).
UMP => Uridine. UMP + H2O <=> Uridine + Orthophosphate (R00963, EC 3.1.3.5). Catalysed by 5'/3'-nucleotidase: surE (O5O51_06265); 5'-nucleotidase / UDP-sugar diphosphatase: O5O51_03865.
Uracil <=> Pseudouridine 5'-phosphate. Uracil + D-Ribose 5-phosphate <=> Pseudouridine 5'-phosphate + H2O (R01055, EC 4.2.1.70). Catalysed by pseudouridylate synthase: O5O51_07700.
dUMP => dUDP. ATP + dUMP <=> ADP + dUDP (R02098, EC 2.7.4.9). Catalysed by dTMP kinase: tmk.
dUMP => Deoxyuridine. dUMP + H2O <=> Deoxyuridine + Orthophosphate (R02102, EC 3.1.3.5, 3.1.3.89). Catalysed by 5'/3'-nucleotidase: surE; 5'-nucleotidase: O5O51_00680; 5'-nucleotidase / UDP-sugar diphosphatase: O5O51_03865.
Deoxyuridine => dUMP. ATP + Deoxyuridine <=> ADP + dUMP (R02099, EC 2.7.1.21). Catalysed by thymidine kinase: O5O51_11810.
Deoxyuridine <=> Uracil. Deoxyuridine + Orthophosphate <=> Uracil + 2-Deoxy-D-ribose 1-phosphate (R02484, EC 2.4.2.4). Catalysed by thymidine phosphorylase: O5O51_12345.
dTMP => Thymidine. dTMP + H2O <=> Thymidine + Orthophosphate (R01569, EC 3.1.3.5, 3.1.3.89). Catalysed by 5'/3'-nucleotidase: surE; 5'-nucleotidase: O5O51_00680; 5'-nucleotidase / UDP-sugar diphosphatase: O5O51_03865.
Thymidine => dTMP. ATP + Thymidine <=> ADP + dTMP (R01567, EC 2.7.1.21). Catalysed by thymidine kinase: O5O51_11810.
Thymidine <=> Thymine + 2-Deoxy-D-ribose 1-phosphate. Thymidine + Orthophosphate <=> Thymine + 2-Deoxy-D-ribose 1-phosphate (R01570, EC 2.4.2.4). Catalysed by thymidine phosphorylase: O5O51_12345.
dTTP => dTMP. dTTP + H2O <=> dTMP + Diphosphate (R11323, EC 3.6.1.9, 3.6.1.-). Catalysed by nucleoside triphosphate diphosphatase: mazG (O5O51_07345); nucleoside triphosphate pyrophosphatase: O5O51_03400, O5O51_15645.
UTP => UMP. UTP + H2O <=> UMP + Diphosphate (R00662, EC 3.6.1.9, 3.6.1.-). Catalysed by nucleoside triphosphate diphosphatase: mazG; nucleoside triphosphate pyrophosphatase: O5O51_03400, O5O51_15645.
CTP => CMP. CTP + H2O <=> CMP + Diphosphate (R00515, EC 3.6.1.9, 3.6.1.-). Catalysed by nucleoside triphosphate diphosphatase: mazG; nucleoside triphosphate pyrophosphatase: O5O51_03400, O5O51_15645.
CMP => Cytidine. CMP + H2O <=> Cytidine + Orthophosphate (R00511, EC 3.1.3.5). Catalysed by 5'/3'-nucleotidase: surE; 5'-nucleotidase / UDP-sugar diphosphatase: O5O51_03865.
CMP <=> CDP. ATP + CMP <=> ADP + CDP (R00512, EC 2.7.4.25). Catalysed by CMP/dCMP kinase: O5O51_05155.
dCMP => Deoxycytidine. dCMP + H2O <=> Deoxycytidine + Orthophosphate (R01664, EC 3.1.3.5, 3.1.3.89). Catalysed by 5'/3'-nucleotidase: surE; 5'-nucleotidase: O5O51_00680; 5'-nucleotidase / UDP-sugar diphosphatase: O5O51_03865.
dCMP <=> dCDP. ATP + dCMP <=> ADP + dCDP (R01665, EC 2.7.4.25). Catalysed by CMP/dCMP kinase: O5O51_05155.
2'-Deoxy-5-hydroxymethylcytidine-5'-diphosphate => 2'-Deoxy-5-hydroxymethylcytidine-5'-triphosphate. 2'-Deoxy-5-hydroxymethylcytidine-5'-diphosphate + ATP <=> 2'-Deoxy-5-hydroxymethylcytidine-5'-triphosphate + ADP (R00139, EC 2.7.4.6). Catalysed by nucleoside-diphosphate kinase: ndk.
Deoxycytidine => Deoxyuridine. Deoxycytidine + H2O <=> Deoxyuridine + Ammonia (R02485, EC 3.5.4.5). Catalysed by cytidine deaminase: O5O51_12350.
dCTP => dUTP. dCTP + H2O <=> dUTP + Ammonia (R02325, EC 3.5.4.13). Catalysed by dCTP deaminase: O5O51_09150.
Cytidine => Uridine. Cytidine + H2O <=> Uridine + Ammonia (R01878, EC 3.5.4.5). Catalysed by cytidine deaminase: O5O51_12350.
2',3'-Cyclic UMP => 3'-UMP. 2',3'-Cyclic UMP + H2O <=> 3'-UMP (R03538, EC 3.1.4.16). Catalysed by 2',3'-cyclic-nucleotide 2'-phosphodiesterase / 3'-nucleotidase: O5O51_13390; 2',3'-cyclic-nucleotide 2'-phosphodiesterase: O5O51_05805.
3'-UMP => Uridine. 3'-UMP + H2O <=> Uridine + Orthophosphate (R01877, EC 3.1.3.6). Catalysed by 2',3'-cyclic-nucleotide 2'-phosphodiesterase / 3'-nucleotidase: O5O51_13390; 5'/3'-nucleotidase: surE.
2',3'-Cyclic CMP => 3'-CMP. 2',3'-Cyclic CMP + H2O <=> 3'-CMP (R03929, EC 3.1.4.16). Catalysed by 2',3'-cyclic-nucleotide 2'-phosphodiesterase / 3'-nucleotidase: O5O51_13390; 2',3'-cyclic-nucleotide 2'-phosphodiesterase: O5O51_05805.
3'-CMP => Cytidine. 3'-CMP + H2O <=> Cytidine + Orthophosphate (R02370, EC 3.1.3.6). Catalysed by 2',3'-cyclic-nucleotide 2'-phosphodiesterase / 3'-nucleotidase: O5O51_13390; 5'/3'-nucleotidase: surE.

Modules complete in this genome
Pyrimidine degradation, uracil => beta-alanine, thymine => 3-aminoisobutanoate (M00046)
Pyrimidine ribonucleotide biosynthesis, UMP => UDP/UTP,CDP/CTP (M00052)
